Glyoxylate cycle in Aeromicrobium erythreum

Class: Carbohydrate metabolism. Proteins placed by automatic annotation (unreviewed entries).

Sub-pathway: (S)-malate from isocitrate
Step 2 of 2: malate synthase (EC 2.3.3.9). Genes: AERYTH_12490 (A0A0U4CC96)
  glyoxylate + acetyl-CoA + H2O = (S)-malate + CoA + H(+) [RHEA:18181]
